Organism: Carica papaya
Source: PlantRegMap
Method: promoter scan with the factor's binding motif, no further support

Genes with the motif in their promoter (201):
evm.TU.supercontig_7.230, evm.TU.supercontig_42.99, evm.TU.supercontig_1.416, evm.TU.supercontig_215.3, evm.TU.supercontig_3016.1, evm.TU.supercontig_104.37, evm.TU.supercontig_347.14, evm.TU.supercontig_34.98, evm.TU.supercontig_1.380, evm.TU.supercontig_18.26, evm.TU.supercontig_73.33, evm.TU.supercontig_3.113, evm.TU.contig_34455, evm.TU.supercontig_3.114, evm.TU.supercontig_2226.1, evm.TU.supercontig_1639.1, evm.TU.supercontig_7.145, evm.TU.supercontig_44.52, evm.TU.supercontig_42.100, evm.TU.supercontig_55.177, evm.TU.supercontig_84.114, evm.TU.supercontig_1802.2, gevm.TU.contig_31965.1, evm.TU.supercontig_161.4, evm.TU.supercontig_47.77,
evm.TU.supercontig_200.10, evm.TU.supercontig_3.467, evm.TU.supercontig_46.5, evm.TU.supercontig_547.1, evm.TU.contig_37644, evm.TU.supercontig_13.82, evm.TU.supercontig_64.2, evm.TU.supercontig_24.75, evm.TU.supercontig_35.26, evm.TU.supercontig_3.42, evm.TU.supercontig_736.3, gevm.TU.contig_35554.1, evm.TU.supercontig_123.17, evm.TU.supercontig_63.49, evm.TU.supercontig_97.88, evm.TU.supercontig_3.43, evm.TU.supercontig_19.119, evm.TU.supercontig_5.88, gevm.TU.contig_31285.1, evm.TU.supercontig_5.242, evm.TU.supercontig_348.6, evm.TU.supercontig_347.5, evm.TU.supercontig_106.61, evm.TU.supercontig_9.13, evm.TU.supercontig_43.86,
evm.TU.supercontig_71.32, evm.TU.contig_37906, evm.TU.supercontig_807.4, evm.TU.supercontig_89.32, evm.TU.supercontig_11.46, evm.TU.supercontig_59.6, evm.TU.supercontig_48.216, evm.TU.supercontig_52.64, evm.TU.contig_42729, evm.TU.supercontig_228.25, evm.TU.supercontig_65.107, evm.TU.supercontig_9.45, evm.TU.supercontig_36.190, evm.TU.supercontig_34.137, evm.TU.supercontig_34.73, evm.TU.supercontig_26.71, evm.TU.supercontig_21.172, evm.TU.supercontig_695.7, evm.TU.supercontig_77.75, evm.TU.supercontig_129.6, evm.TU.supercontig_2754.1, evm.TU.supercontig_209.30, evm.TU.supercontig_89.58, evm.TU.supercontig_686.3, evm.TU.supercontig_7.81,
evm.TU.supercontig_19.121, evm.TU.contig_39738, evm.TU.supercontig_1.36, evm.TU.contig_30398, evm.TU.supercontig_17.164, evm.TU.supercontig_36.18, evm.TU.supercontig_142.50, evm.TU.supercontig_263.23, evm.TU.supercontig_130.51, evm.TU.supercontig_11.99, evm.TU.supercontig_70.53, evm.TU.supercontig_13.200, evm.TU.supercontig_348.10, evm.TU.supercontig_439.5, evm.TU.supercontig_131.62, evm.TU.supercontig_632.1, evm.TU.supercontig_108.19, evm.TU.supercontig_131.36, evm.TU.supercontig_103.8, evm.TU.supercontig_654.3, evm.TU.supercontig_55.145, evm.TU.supercontig_3.304, evm.TU.supercontig_17.65, evm.TU.supercontig_52.128, evm.TU.supercontig_44.136,
evm.TU.supercontig_129.4, evm.TU.supercontig_27.2, evm.TU.supercontig_195.10, evm.TU.supercontig_18.178, evm.TU.supercontig_146.11, evm.TU.supercontig_10.252, evm.TU.supercontig_282.2, evm.TU.contig_36643, evm.TU.supercontig_71.33, evm.TU.contig_41437, evm.TU.contig_32339, evm.TU.supercontig_97.52, evm.TU.supercontig_58.30, evm.TU.supercontig_20.225, evm.TU.supercontig_75.62, evm.TU.supercontig_567.1, evm.TU.supercontig_68.20, evm.TU.contig_30313, evm.TU.supercontig_29.131, evm.TU.supercontig_126.15, evm.TU.supercontig_53.87, evm.TU.supercontig_170.36, evm.TU.supercontig_5.133, evm.TU.contig_46312, evm.TU.supercontig_41.12,
evm.TU.contig_28808, evm.TU.supercontig_83.45, evm.TU.supercontig_91.61, evm.TU.supercontig_128.61, evm.TU.supercontig_3.275, evm.TU.supercontig_736.1, evm.TU.supercontig_388.7, evm.TU.supercontig_40.41, evm.TU.supercontig_2817.1, evm.TU.supercontig_486.3, evm.TU.supercontig_3.156, evm.TU.supercontig_2684.2, evm.TU.supercontig_3060.1, evm.TU.supercontig_126.49, evm.TU.contig_38204, evm.TU.supercontig_1507.1, evm.TU.contig_38767, evm.TU.supercontig_10.255, evm.TU.supercontig_0.61, evm.TU.supercontig_8.309, evm.TU.supercontig_43.46, evm.TU.supercontig_104.36, evm.TU.supercontig_8.73, evm.TU.contig_47126, evm.TU.supercontig_66.58,
evm.TU.supercontig_173.12, evm.TU.supercontig_2981.1, evm.TU.supercontig_13.31, evm.TU.supercontig_18.36, evm.TU.supercontig_55.49, evm.TU.supercontig_90.32, evm.TU.supercontig_185.10, evm.TU.contig_46017, evm.TU.supercontig_1556.2, evm.TU.contig_46066, evm.TU.supercontig_28.17, evm.TU.supercontig_561.1, evm.TU.contig_39085, evm.TU.supercontig_3.254, evm.TU.supercontig_1973.2, evm.TU.supercontig_64.26, evm.TU.supercontig_101.30, evm.TU.contig_46440, evm.TU.supercontig_280.3, evm.TU.supercontig_2.309, evm.TU.supercontig_138.9, evm.TU.supercontig_18.230, evm.TU.supercontig_30.16, gevm.TU.contig_24748.2, evm.TU.supercontig_53.120,
evm.TU.supercontig_60.10, evm.TU.supercontig_405.2, evm.TU.supercontig_55.68, evm.TU.supercontig_9.3, evm.TU.supercontig_1.244, gevm.TU.contig_26687.2, evm.TU.supercontig_28.81, evm.TU.supercontig_5.142, evm.TU.supercontig_152.35, evm.TU.supercontig_7.210, gevm.TU.contig_30908.2, evm.TU.supercontig_19.52, evm.TU.supercontig_44.111, evm.TU.supercontig_1110.1, evm.TU.supercontig_2.346, evm.TU.contig_34044, evm.TU.supercontig_250.9, evm.TU.supercontig_12.249, evm.TU.supercontig_18.130, evm.TU.supercontig_13.158, evm.TU.supercontig_625.3, evm.TU.supercontig_758.3, evm.TU.supercontig_164.5, evm.TU.supercontig_116.22, evm.TU.supercontig_21.202,
evm.TU.supercontig_33.164

Regulon: evm.TU.supercontig_594.1 targets
